Pathway: Monobactam biosynthesis - Psychrobacter arcticus
KEGG pathway par00261
Organism: Psychrobacter arcticus (Prokaryotes > Bacteria > other Gammaproteobacteria > Psychrobacter)
The steps and any description are KEGG's general ones. This genome's genes are matched to them by orthology.
Class: Metabolism > Biosynthesis of other secondary metabolites

Monobactams are beta-lactam antibiotics containing a monocyclic beta-lactam nucleus, which is structurally different from penicillin and cephalosporin core structures with another fused ring. This diagram shows biosynthesis of nocardicin A, a naturally occurring monobactam, via the pentapeptide formed by condensation of L-4-hydroxyphenylglycine (L-pHPG), L-arginine and L-serine. Other naturally occurring monobactams are also shown but the biosynthetic pathway is not yet fully characterized. Sulfazecin and other 3-aminomonobactamic acid derivatives are derived from serine or threonine, and tabtoxinine-beta-lactam is a phytotoxin. Aztreonam, a synthetic monobactam originally isolated as SQ 26,180 from Chromobacterium violaceum, is the first clinically used monobactam.

Reactions:
* L-Aspartate => 4-Phospho-L-aspartate. ATP + L-Aspartate <=> ADP + 4-Phospho-L-aspartate (R00480, EC 2.7.2.4). Catalysed by aspartate kinase: lysC (Psyc_1461).
* Sulfate => Adenylyl sulfate. ATP + Sulfate <=> Diphosphate + Adenylyl sulfate (R00529, EC 2.7.7.4). Catalysed by sulfate adenylyltransferase: cysN (Psyc_1069).
* Pyruvate + L-Aspartate 4-semialdehyde => (2S,4S)-4-Hydroxy-2,3,4,5-tetrahydrodipicolinate. L-Aspartate 4-semialdehyde + Pyruvate <=> (2S,4S)-4-Hydroxy-2,3,4,5-tetrahydrodipicolinate + H2O (R10147, EC 4.3.3.7). Catalysed by 4-hydroxy-tetrahydrodipicolinate synthase: dapA (Psyc_0148).
* (2S,4S)-4-Hydroxy-2,3,4,5-tetrahydrodipicolinate => 2,3,4,5-Tetrahydrodipicolinate. 2,3,4,5-Tetrahydrodipicolinate + NAD+ + H2O <=> (2S,4S)-4-Hydroxy-2,3,4,5-tetrahydrodipicolinate + NADH + H+ (R04198, EC 1.17.1.8). Catalysed by 4-hydroxy-tetrahydrodipicolinate reductase: dapB (Psyc_0028).
* (2S,4S)-4-Hydroxy-2,3,4,5-tetrahydrodipicolinate => 2,3,4,5-Tetrahydrodipicolinate. 2,3,4,5-Tetrahydrodipicolinate + NADP+ + H2O <=> (2S,4S)-4-Hydroxy-2,3,4,5-tetrahydrodipicolinate + NADPH + H+ (R04199, EC 1.17.1.8). Catalysed by 4-hydroxy-tetrahydrodipicolinate reductase: dapB.

Other genes on the map:
* asd (Psyc_1523): aspartate semialdehyde dehydrogenase [K00133; EC 1.2.1.11]
